2792979.9 (emmamglass/bacterialvaginosis_interactions): Fatty acid biosynthesis
Organism: Gardnerella swidsinskii
34 reactions and 6 genes.
The model file names no subsystems; reactions are grouped by the subsystem or pathway that their identifiers have in BiGG, VMH, KEGG or MetaCyc, so a group may be only a fragment of its pathway.
Gene identifiers with a prefix, such as gva:HMPREF0424_0949, appear to be sequence matches in KEGG and can belong to other species.

- Palmitate + ATP + CoA -> Palmitoyl-CoA + PPi + AMP + H+ in the cytosol. Acyl-Coenzyme A Ligase (EC 6.2.1.3), encoded by gva:HMPREF0424_0949 or gva:HMPREF0424_0860 or gva:HMPREF0424_0812.
- CoA + H+ + hexadecanoyl-acp <-> Palmitoyl-CoA + ACP in the cytosol. [Acyl-Carrier-Protein] Acetyltransferase, no gene assigned.
- Myristoyl-ACP + Malonyl-acyl-carrierprotein- <-> 3-oxohexadecanoyl-acp + CO2 + ACP in the cytosol. 3-oxoacyl-[acyl-carrier-protein] synthase (EC 2.3.1.179, 2.3.1.180, 2.3.1.41), encoded by gva:HMPREF0424_1197.
- R-3-hydroxypalmitoyl-acyl-carrierprotein- + NADP + 2 H+ <-> NADPH + 3-oxohexadecanoyl-acp in the cytosol. (3R)-3-Hydroxypalmitoyl-[acyl-carrier-protein]:NADP+ oxidoreductase (EC 1.1.1.100, 2.3.1.85, 2.3.1.86), encoded by gva:HMPREF0424_1197.
- Acetyl-ACP + Malonyl-acyl-carrierprotein- <-> Acetoacetyl-ACP + CO2 + ACP in the cytosol. Acetoacetyl-[Acyl-Carrier Protein] Synthase (EC 2.3.1.179, 2.3.1.180, 2.3.1.41), encoded by gva:HMPREF0424_1197.
- (R)-3-Hydroxybutanoyl-[acyl-carrier protein] + NADP <-> NADPH + Acetoacetyl-ACP in the cytosol. (3R)-3-Hydroxybutanoyl-[acyl-carrier protein]:NADP+ oxidoreductase (EC 1.1.1.100, 2.3.1.85, 2.3.1.86), encoded by gva:HMPREF0424_1197.
- hexadecanoyl-acp + H+ + Malonyl-acyl-carrierprotein- <-> 3-Oxostearoyl-[acp] + CO2 + ACP in the cytosol. 3-Oxoacyl-[Acyl-Carrier-Protein] Synthase Homolog (EC 2.3.1.-, 2.3.1.179, 2.3.1.41), encoded by gva:HMPREF0424_1197.
- Dodecanoyl-ACP + Malonyl-acyl-carrierprotein- <-> CO2 + 3-oxotetradecanoyl-acp + ACP in the cytosol. Beta-Ketoacyl-Acp Synthetase (EC 2.3.1.179, 2.3.1.180, 2.3.1.41), encoded by gva:HMPREF0424_1197.
- HMA + NADP <-> 3-oxotetradecanoyl-acp + NADPH in the cytosol. 3-Oxo-Meristoyl-[Acyl-Carrier Protein] Reductase (EC 1.1.1.100, 2.3.1.85, 2.3.1.86), encoded by gva:HMPREF0424_1197.
- Decanoyl-ACP + Malonyl-acyl-carrierprotein- <-> CO2 + 3-oxododecanoyl-acp + ACP in the cytosol. 3-oxo-dodecanoyl-[acyl-carrier protein] synthase (EC 2.3.1.179, 2.3.1.180, 2.3.1.41), encoded by gva:HMPREF0424_1197.
- D-3-Hydroxydodecanoyl-[acp] + NADP <-> 3-oxododecanoyl-acp + NADPH in the cytosol. 3-Oxo-Dodecanoyl-[Acyl-Carrier Protein] Reductase (EC 1.1.1.100, 2.3.1.85, 2.3.1.86), encoded by gva:HMPREF0424_1197.
- H+ + Malonyl-CoA + ACP <-> CoA + Malonyl-acyl-carrierprotein- in the cytosol. FabD (EC 2.3.1.39, 2.3.1.85, 2.3.1.86), encoded by gva:HMPREF0424_1197.
- Octanoyl-ACP + Malonyl-acyl-carrierprotein- <-> 3-oxodecanoyl-acp + CO2 + ACP in the cytosol. 3-oxo-decanoyl-[acyl-carrier protein] synthase (EC 2.3.1.179, 2.3.1.180, 2.3.1.41), encoded by gva:HMPREF0424_1197.
- (R)-3-Hydroxydecanoyl-[acyl-carrier protein] + NADP <-> NADPH + H+ + 3-oxodecanoyl-acp in the cytosol. (3R)-3-Hydroxydecanoyl-[acyl-carrier-protein]:NADP+ oxidoreductase (EC 1.1.1.100, 2.3.1.85, 2.3.1.86), encoded by gva:HMPREF0424_1197.
- Acetyl-CoA + ACP <-> CoA + Acetyl-ACP in the cytosol. 3-oxoacyl-[acyl-carrier-protein] synthase III, beta-ketoacyl-ACP synthase III / 3-ketoacyl-acyl carrier protein synthase III (KAS III) (EC 2.3.1.179, 2.3.1.180, 2.3.1.38), encoded by gva:HMPREF0424_1197.
- Butyryl-ACP + Malonyl-acyl-carrierprotein- <-> 3-Oxohexanoyl-[acp] + CO2 + ACP in the cytosol. 3-oxo-hexanoyl-[acyl-carrier protein] synthase (EC 2.3.1.179, 2.3.1.180, 2.3.1.41), encoded by gva:HMPREF0424_1197.
- NADP + D-3-Hydroxyhexanoyl-[acp] <-> NADPH + 3-Oxohexanoyl-[acp] in the cytosol. 3-Hydroxyhexanoyl-[Acyl-Carrier Protein] Reductase (EC 1.1.1.100, 2.3.1.85, 2.3.1.86), encoded by gva:HMPREF0424_1197.
- H+ + Hexanoyl-ACP + Malonyl-acyl-carrierprotein- <-> CO2 + 3-oxooctanoyl-acp + ACP in the cytosol. 3-oxo-octanoyl-[acyl-carrier protein] synthase (EC 2.3.1.179, 2.3.1.180, 2.3.1.41), encoded by gva:HMPREF0424_1197.
- (R)-3-Hydroxyoctanoyl-[acyl-carrier protein] + NADP <-> 3-oxooctanoyl-acp + NADPH + H+ in the cytosol. (3R)-3-Hydroxyoctanoyl-[acyl-carrier-protein]:NADP+ oxidoreductase (EC 1.1.1.100, 2.3.1.85, 2.3.1.86), encoded by gva:HMPREF0424_1197.
- ATP + Acetyl-CoA + H2CO3 -> Malonyl-CoA + ADP + Phosphate + H+ in the cytosol. ACCOACr (EC 6.4.1.2), encoded by gva:HMPREF0424_1199.
- Dodecanoyl-ACP + NAD <-> (2E)-Dodecenoyl-[acp] + NADH + 2 H+ in the cytosol. Trans Dodec-2-Enoyl-[Acp] Reductase (EC 1.3.1.9, 2.3.1.86), encoded by gva:HMPREF0424_1197 or sgy:Sgly_3035.
- D-3-Hydroxydodecanoyl-[acp] <-> H2O + (2E)-Dodecenoyl-[acp] in the cytosol. Fatty-Acid Synthase (EC 2.3.1.85, 2.3.1.86, 4.2.1.58), encoded by gva:HMPREF0424_1197.
- Decanoyl-ACP + NAD <-> (2E)-Decenoyl-[acp] + NADH + 2 H+ in the cytosol. 2enoyl-acp reductase (c10:0) (EC 1.3.1.9, 2.3.1.86), encoded by gva:HMPREF0424_1197 or sgy:Sgly_3035.
- (R)-3-Hydroxydecanoyl-[acyl-carrier protein] <-> H2O + H+ + (2E)-Decenoyl-[acp] in the cytosol. Fatty-Acid Synthase (EC 2.3.1.85, 2.3.1.86, 4.2.1.58), encoded by gva:HMPREF0424_1197.
- (R)-3-Hydroxyoctanoyl-[acyl-carrier protein] <-> (2E)-Octenoyl-[acp] + H2O in the cytosol. Fatty-Acid Synthase (EC 2.3.1.85, 2.3.1.86, 4.2.1.58), encoded by gva:HMPREF0424_1197.
- Octanoyl-ACP + NAD <-> NADH + H+ + (2E)-Octenoyl-[acp] in the cytosol. Trans Oct-2-Enoyl-[Acp] Reductase (EC 1.3.1.9, 2.3.1.86), encoded by gva:HMPREF0424_1197 or sgy:Sgly_3035.
- HMA <-> (2E)-Tetradecenoyl-[acp] + H2O in the cytosol. Fatty-Acid Synthase (EC 2.3.1.85, 2.3.1.86, 4.2.1.59), encoded by gva:HMPREF0424_1197.
- NAD + Myristoyl-ACP <-> NADH + 2 H+ + (2E)-Tetradecenoyl-[acp] in the cytosol. C-acyltransferase(decarboxylating, oxoacyl- and enoyl-reducing) (EC 1.3.1.9, 2.3.1.86), encoded by gva:HMPREF0424_1197 or sgy:Sgly_3035.
- NAD + hexadecanoyl-acp <-> (2E)-Hexadecenoyl-[acp] + NADH + H+ in the cytosol. 2enoyl-acp reductase (c16:0) (EC 1.3.1.9, 2.3.1.86), encoded by gva:HMPREF0424_1197 or sgy:Sgly_3035.
- 2 H+ + R-3-hydroxypalmitoyl-acyl-carrierprotein- <-> H2O + (2E)-Hexadecenoyl-[acp] in the cytosol. Fatty-Acid Synthase (EC 2.3.1.85, 2.3.1.86, 4.2.1.61), encoded by gva:HMPREF0424_1197.
- Hexanoyl-ACP + NAD <-> (2E)-Hexenoyl-[acp] + NADH + H+ in the cytosol. Trans Hex-2-Enoyl-[Acp]-Reductase (EC 1.3.1.9, 2.3.1.86), encoded by gva:HMPREF0424_1197 or sgy:Sgly_3035.
- D-3-Hydroxyhexanoyl-[acp] <-> H2O + (2E)-Hexenoyl-[acp] in the cytosol. Fatty-Acid Synthase (EC 2.3.1.85, 2.3.1.86, 4.2.1.58), encoded by gva:HMPREF0424_1197.
- Butyryl-ACP + NAD <-> But-2-enoyl-[acyl-carrier protein] + NADH + 2 H+ in the cytosol. 2enoyl-acp reductase (c4:0) (EC 1.3.1.9, 2.3.1.86), encoded by gva:HMPREF0424_1197 or sgy:Sgly_3035.
- (R)-3-Hydroxybutanoyl-[acyl-carrier protein] <-> H2O + But-2-enoyl-[acyl-carrier protein] in the cytosol. Crotonoyl-[Acyl-Carrier-Protein] Hydratase (EC 4.2.1.58), encoded by gva:HMPREF0424_1197.

Genes: gva:HMPREF0424_0949, gva:HMPREF0424_0860, gva:HMPREF0424_0812, gva:HMPREF0424_1199, gva:HMPREF0424_1197, sgy:Sgly_3035